Pathway: Carbapenem biosynthesis - Phytobacter ursingii
KEGG pathway kin00332
Organism: Phytobacter ursingii (Prokaryotes > Bacteria > Enterobacteria > Phytobacter)
Genes are placed on KEGG's reference pathway by orthology. The organism may not use every step.
Class: Metabolism > Biosynthesis of other secondary metabolites

[Reactions]
  L-Glutamate => L-Glutamyl 5-phosphate. ATP + L-Glutamate <=> ADP + L-Glutamyl 5-phosphate (R00239, EC 2.7.2.11). Catalysed by glutamate 5-kinase: AB182_20415.
  L-Glutamyl 5-phosphate => L-Glutamate 5-semialdehyde. L-Glutamate 5-semialdehyde + Orthophosphate + NADP+ <=> L-Glutamyl 5-phosphate + NADPH + H+ (R03313, EC 1.2.1.41). Catalysed by glutamate-5-semialdehyde dehydrogenase: AB182_20410.
